One subsystem of 2508867.3 (emmamglass/ProbioticsAndWomensHealth), a genome-scale metabolic model of Prevotella brunnea: 4 reactions and 4 genes.
The model file names no subsystems; reactions are grouped by the subsystem or pathway that their identifiers have in BiGG, VMH, KEGG or MetaCyc, so a group may be only a fragment of its pathway.
Gene identifiers with a prefix, such as pit:PIN17_A1824, appear to be sequence matches in KEGG and can belong to other species.

1. L-Histidine Ammonia-Lyase (Urocanate-Forming), EC 4.3.1.3
   L-Histidine => Urocanate + NH3  (cytosol)
   Genes: pit:PIN17_A1824

2. 4,5-Dihydro-4-oxo-5-imidazolepropanoate hydro-lyase, EC 4.2.1.49
   4-Imidazolone-5-propanoate <=> H2O + Urocanate  (cytosol)
   Genes: pit:PIN17_A1823

3. 5-Formiminotetrahydrofolate:L-glutamate N-formiminotransferase, EC 2.1.2.5
   5-Formiminotetrahydrofolate + L-Glutamate <=> N-Formimino-L-glutamate + Tetrahydrofolate  (cytosol)
   Genes: pit:PIN17_A1822

4. 4-imidazolone-5-propanoate amidohydrolase, EC 3.5.2.7
   4-Imidazolone-5-propanoate + H2O => N-Formimino-L-glutamate  (cytosol)
   Genes: pit:PIN17_A1825

Subsystem: Histidine metabolism